RNA processing > messenger ribonucleoparticle (mRNP) export > mRNP remodeling
Erigeron canadensis, MapMan bin assignment (PLAZA 5.0)

Identifier: 16.10.3
Parent bin: RNA processing > messenger ribonucleoparticle (mRNP) export
Child terms with annotated genes: RNA processing > messenger ribonucleoparticle (mRNP) export > mRNP remodeling > ATP-dependent helicase (DBP5/LOS4) (2); RNA processing > messenger ribonucleoparticle (mRNP) export > mRNP remodeling > LOS4 helicase-regulatory factor (GLE1) (1); RNA processing > messenger ribonucleoparticle (mRNP) export > mRNP remodeling > regulatory factor (LNO1) (1)

RNA processing > messenger ribonucleoparticle (mRNP) export > mRNP remodeling > ATP-dependent helicase (DBP5/LOS4) (2):
ECA248G2295, ECA236G4979

RNA processing > messenger ribonucleoparticle (mRNP) export > mRNP remodeling > LOS4 helicase-regulatory factor (GLE1) (1):
ECA233G5166

RNA processing > messenger ribonucleoparticle (mRNP) export > mRNP remodeling > regulatory factor (LNO1) (1):
ECA248G0177
